Organism: Arachis ipaensis
Source: PlantRegMap (part 2 of 4)
Method: promoter scan with the factor's binding motif, no further support

Genes with the motif in their promoter, continued:
Araip.9358A Araip.ISL4U Araip.GB6GD Araip.71HJP Araip.C82R5 Araip.9J35K Araip.ZLU9Z Araip.W57YW Araip.VMU4Q Araip.KW99G Araip.B7ENJ Araip.GT9SI Araip.MLI1D Araip.T7I85 Araip.8PP7H Araip.59LK4 Araip.4GI7N Araip.I4WDG Araip.G2F04 Araip.N46ED Araip.ZQG8F Araip.ZB615 Araip.JP75C Araip.J4889 Araip.7M56I
Araip.VK84T Araip.H4E0W Araip.RE496 Araip.S4Q5Q Araip.X0HMS Araip.6NT76 Araip.C9YWV Araip.YZ09I Araip.I50S6 Araip.15DK3 Araip.VG0H6 Araip.CI5D4 Araip.5YB27 Araip.ZB86A Araip.T62CA Araip.DF1J8 Araip.66LDX Araip.56NQP Araip.0YB7K Araip.N4CW3 Araip.FZT22 Araip.41CUC Araip.YYX61 Araip.IID88 Araip.G4K6Y
Araip.6QI26 Araip.9AM0I Araip.7HP19 Araip.IBC78 Araip.FRJ8B Araip.IF50T Araip.BA81X Araip.93HW2 Araip.NXL7B Araip.MZ5AD Araip.W3MD0 Araip.HM9I5 Araip.HB4AE Araip.K394P Araip.Y2JZW Araip.85ZXV Araip.0P198 Araip.VI819 Araip.S0EN6 Araip.2FG35 Araip.L1CAH Araip.JRA2H Araip.56TSQ Araip.EKV5P Araip.IU0QF
Araip.21V90 Araip.48JBC Araip.05XXN Araip.D483E Araip.T0DDF Araip.K12W7 Araip.A0DQ6 Araip.J8DXW Araip.PD3JH Araip.NH8J1 Araip.PTQ1W Araip.ATN36 Araip.WMZ64 Araip.GH5KP Araip.1L28G Araip.FV5JP Araip.4AT3P Araip.XT7UB Araip.71YYM Araip.GAW16 Araip.H8D7D Araip.8G34G Araip.H2KJU Araip.ZSU41 Araip.AJ0SM
Araip.2F9YY Araip.LSW6W Araip.XH87H Araip.PR810 Araip.Z5DXR Araip.GTX28 Araip.T3DBW Araip.40UH8 Araip.UFD3P Araip.XD1L7 Araip.EI0SQ Araip.8Q162 Araip.70LY3 Araip.IE5FR Araip.CK6FF Araip.VWW6N Araip.L8U3T Araip.7SP2N Araip.CI1LG Araip.EQ5RE Araip.PS70U Araip.73VIR Araip.G72MA Araip.6JD6V Araip.LD65U
Araip.TYA8W Araip.VWQ90 Araip.8NY8J Araip.N8F5H Araip.4G53A Araip.PW6DF Araip.1VS6J Araip.IU0JV Araip.B2DS8 Araip.HIE0T Araip.GAC4K Araip.79EZK Araip.TPU95 Araip.N8SXZ Araip.7P91S Araip.3UV4G Araip.R96TM Araip.333ER Araip.KU5ZM Araip.IP580 Araip.I5RYI Araip.ET8DJ Araip.6N93P Araip.C1BEJ Araip.5U51T
Araip.CF7A6 Araip.N1TUI Araip.QR8DQ Araip.65B3R Araip.NL7RX Araip.8U45C Araip.1FE4I Araip.CWN8K Araip.UB5JD Araip.L4WNC Araip.L02B7 Araip.CXG57 Araip.F3SVI Araip.3F9DG Araip.QPT5R Araip.2528D Araip.SPD56 Araip.2J11S Araip.1QH3U Araip.74RKK Araip.T4R10 Araip.7T7AZ Araip.J5S8V Araip.SN095 Araip.A7ULM
Araip.737CS Araip.50GFR Araip.7C0VR Araip.GGP20 Araip.Y0XXQ Araip.AEB43 Araip.CFA9Z Araip.YVU1J Araip.I2GNL Araip.493E4 Araip.E87WN Araip.5C96B Araip.ETX4A Araip.RBW9W Araip.72Z7N Araip.DAC9M Araip.B6JKY Araip.UI5T6 Araip.M8LY4 Araip.63I5V Araip.JNW7G Araip.0MK8M Araip.X366D Araip.C52I9 Araip.ZZ89Q
Araip.X7R9Y Araip.0TY5T Araip.S6LD0 Araip.9F3EW Araip.J9X7Y Araip.552HZ Araip.Z40JQ Araip.YFG6L Araip.7B8P4 Araip.49UPF Araip.YB86G Araip.L5PJS Araip.V6LCQ Araip.56WT8 Araip.Z3L1S Araip.YYN4N Araip.P87L9 Araip.449LV Araip.GL3YV Araip.IC22J Araip.ZXN9C Araip.GM531 Araip.EM63J Araip.E0DRL Araip.BI1QT
Araip.SG9E5 Araip.UP4C0 Araip.K9352 Araip.500Y8 Araip.63FSQ Araip.KAX96 Araip.H61DR Araip.RCC8J Araip.CX2J8 Araip.MKK8M Araip.7R20U Araip.049JK Araip.3L67X Araip.C3783 Araip.J8XLB Araip.3P04N Araip.B7MLT Araip.F05RN Araip.QR7NH Araip.37BUF Araip.Y1PAJ Araip.7RK23 Araip.J7IYK Araip.Y65HX Araip.76SLC
Araip.ED9LT Araip.FQD7U Araip.F20IY Araip.P8PG3 Araip.RE8JQ Araip.T4YPX Araip.MV0VM Araip.17GEB Araip.Y4NVI Araip.QQI9J Araip.NK2TV Araip.4A18K Araip.G3FGY Araip.I4YCM Araip.176AR Araip.883L5 Araip.JY62W Araip.K0USX Araip.N3S8A Araip.SFU2A Araip.BC3UW Araip.4X0AH Araip.D3UWQ Araip.9XP6W Araip.8VD9V
Araip.M0E0U Araip.F3HLN Araip.DY2NP Araip.G3TWC Araip.JTP9Z Araip.9M3FZ Araip.83G0C Araip.YI32S Araip.XXH4Z Araip.Z2RR8 Araip.V22QS Araip.36I48 Araip.GZC6J Araip.G06Y7 Araip.672NX Araip.8Y60Z Araip.P2HM4 Araip.9J3XI Araip.R6I9S Araip.JI7QB Araip.ZB6BY Araip.DKG32 Araip.MJF81 Araip.964T2 Araip.FG6VG
Araip.WA5PY Araip.77JQZ Araip.9EY2A Araip.71T2M Araip.YE8NX Araip.Y8CH1 Araip.S1ZAL Araip.JM0LN Araip.MD98T Araip.D1Z4X Araip.FH7NN Araip.37A6I Araip.XS5TH Araip.UPP50 Araip.22Y09 Araip.QN5QK Araip.N8DDP Araip.XP18I Araip.B379H Araip.F3TE1 Araip.JH923 Araip.XFX9Y Araip.N5YD6 Araip.U3DNP Araip.2H071
Araip.P8XPQ Araip.20HUP Araip.Q0R4V Araip.LE3ZC Araip.ZQ8KD Araip.93CKA Araip.V1PPT Araip.QR4LR Araip.IAJ6G Araip.066L2 Araip.T9GS8 Araip.DWN1B Araip.KP5CL Araip.DX9NS Araip.R39EK Araip.P2MP0 Araip.GB14X Araip.V1XCB Araip.RNE4C Araip.Z81NQ Araip.TZP3M Araip.2K2FX Araip.51I7D Araip.Q10LZ Araip.45RHI
Araip.4W76L Araip.GPJ3R Araip.F9ZJ9 Araip.9DA6B Araip.14416 Araip.KKN2G Araip.30SVG Araip.TY57L Araip.T6WQQ Araip.70BYI Araip.35PIJ Araip.UZ48U Araip.9FD7Y Araip.JIB02 Araip.M95YN Araip.HEW13 Araip.D14F1 Araip.JFS3P Araip.2R1JW Araip.H8Y97 Araip.A2429 Araip.34I8K Araip.G0KGD Araip.F7QE5 Araip.HU0D3
Araip.03ZTM Araip.63SUV Araip.TB27M Araip.VW2EE Araip.3W093 Araip.V4D1L Araip.5V540 Araip.H2PU7 Araip.WAS0J Araip.CL7TC Araip.NU3NI Araip.4Z4XX Araip.MX7X7 Araip.P1EYD Araip.5RQ8I Araip.56C70 Araip.II3JP Araip.E9KTC Araip.ER0G1 Araip.MB2BC Araip.23J5X Araip.R6G70 Araip.CTE1V Araip.Y1FMZ Araip.H7491
Araip.99AN8 Araip.WWX3R Araip.IR1I9 Araip.J3PJ2 Araip.WIG6Z Araip.8660K Araip.S0U30 Araip.X2SF3 Araip.BSZ17 Araip.00FQ0 Araip.IT9HR Araip.6MG4Z Araip.HSC8N Araip.0Z0IQ Araip.DD0BF Araip.2IY12 Araip.11G56 Araip.N06CN Araip.X2SDZ Araip.9V8AS Araip.H3P5V Araip.YIG64 Araip.G23J4 Araip.63YRC Araip.JE2NP
Araip.P5P0L Araip.F1S7G Araip.X85P0 Araip.SM4TB Araip.B4PWA Araip.C6ZL6 Araip.I2DE4 Araip.ID4JA Araip.QQP6H Araip.50QF7 Araip.NJ2E3 Araip.P1GI9 Araip.5D7EK Araip.8IR6W Araip.5PB4V Araip.KT2SD Araip.D054C Araip.U32YB Araip.0F2D1 Araip.J3PX6 Araip.BGP1E Araip.X7U4U Araip.PS0KV Araip.61H7R Araip.33PYF
Araip.EY4RG Araip.G8XIB Araip.J66BF Araip.Z00VV Araip.9AC4V Araip.K9KUX Araip.57MNF Araip.U0RGK Araip.HZ9KC Araip.16QNC Araip.U4EEZ Araip.IUX0R Araip.9HP8I Araip.WA0H8 Araip.8J9ZD Araip.AKP9Z Araip.559LA Araip.UM7BZ Araip.C4R5H Araip.CAS5B Araip.MPF8R Araip.HC0JE Araip.YC2IS Araip.6P651 Araip.P7KNJ
Araip.V16E1 Araip.N7IGZ Araip.CU8MN Araip.8L8DB Araip.IXQ5W Araip.RRA6R Araip.RW8G5 Araip.UY1E7 Araip.F86X8 Araip.2M20Z Araip.K4HRJ Araip.CZ33H Araip.BE1DM Araip.03J0M Araip.S93TB Araip.V2DJH Araip.9W6SR Araip.1MI2Q Araip.VU14U Araip.KA127 Araip.5MB13 Araip.C351P Araip.6L514 Araip.W9BA5 Araip.3B71G
Araip.LEA9U Araip.2QT9Y Araip.60R67 Araip.U3R1R Araip.60P30 Araip.T62PH Araip.BS40A Araip.308KA Araip.14FA4 Araip.QJ1VS Araip.6I702 Araip.EFA16 Araip.L9HT2 Araip.PV5EP Araip.KKW73 Araip.03APC Araip.Q2MNW Araip.844SD Araip.ZPC3N Araip.E2IDH Araip.1U5CY Araip.JZ9RN Araip.FTZ36 Araip.09JM8 Araip.ZR9I7
Araip.I0RKL Araip.R261D Araip.7D21N Araip.84KAA Araip.37WLW Araip.F7M4C Araip.953R9 Araip.DK1YP Araip.3VQ60 Araip.VX255 Araip.W9CUP Araip.3NM2I Araip.A10Y8 Araip.E1N2Q Araip.595E7 Araip.Y4D4P Araip.UP6YE Araip.E3451 Araip.QL4LD Araip.2U64E Araip.WF303 Araip.LZ0B0 Araip.VZF8R Araip.TV5CN Araip.W4JSI
Araip.M7E1H Araip.I7W8G Araip.B847U Araip.1XT8K Araip.4MR76 Araip.A5H9W Araip.I5T1M Araip.0T8DC Araip.ZE5CU Araip.E7TUE Araip.TQ3UR Araip.X69G6 Araip.5PB4M Araip.UF354 Araip.CC2EP Araip.31342 Araip.18KVG Araip.TR0M7 Araip.CL3J2 Araip.LAQ79 Araip.B082X Araip.I4QMN Araip.51WK5 Araip.C4VS6 Araip.NZ2LA
Araip.4U0UR Araip.CWT75 Araip.WXV0Z Araip.KVV1P Araip.IJ253 Araip.52BJT Araip.0VJ94 Araip.KX3XD Araip.V2GHP Araip.7E7FA Araip.V4L6P Araip.LL4QG Araip.LIR2P Araip.R4ECT Araip.Q569Z Araip.G2DFW Araip.MC1RS Araip.9J95X Araip.X4RRJ Araip.P9NQ7 Araip.6328V Araip.4P18L Araip.WW2W4 Araip.06FM5 Araip.EK557
Araip.I1Z7M Araip.7B4MK Araip.3P203 Araip.T5WNM Araip.XF8RP Araip.N9GFE Araip.SA4MT Araip.8B0AR Araip.ACM0R Araip.V2Z33 Araip.Z8WL1 Araip.XIS5I Araip.UAV2U Araip.J2LHI Araip.08VZ4 Araip.S4T15 Araip.AFW6C Araip.HRH30 Araip.S95J4 Araip.JG351 Araip.CG50V Araip.8VN1R Araip.TIZ1J Araip.88TDI Araip.GQ0RD
Araip.A4NVM Araip.AG8YT Araip.50ZEB Araip.J496S Araip.Q99H0 Araip.ZI3RF Araip.H6HF4 Araip.S344X Araip.AT55H Araip.23JR9 Araip.WB71X Araip.JL8C7 Araip.S2HQW Araip.5MF8X Araip.8GP7Y Araip.JBD8B Araip.X4UBD Araip.58KWA Araip.26QE5 Araip.SH80B Araip.UE5VC Araip.P70A2 Araip.IK0A3 Araip.774UX Araip.J6ZJ6
Araip.LHK78 Araip.LUF64 Araip.UW45Z Araip.FZ0HF Araip.4A7MJ Araip.PMW19 Araip.LL92K Araip.PKP01 Araip.0722Z Araip.8H742 Araip.F59A9 Araip.8W3UX Araip.I1B5X Araip.B4AQG Araip.FV8HT Araip.C9LX5 Araip.AB17F Araip.BV7GJ Araip.U0CH7 Araip.H1PDA Araip.R9899 Araip.W9Q62 Araip.VAH27 Araip.9U2AW Araip.029LE
Araip.YK4N9 Araip.EZS2B Araip.DU7ST Araip.VT7KJ Araip.K77RU Araip.Z1CT4 Araip.P79SS Araip.TY50Z Araip.5583C Araip.FU667 Araip.GVH2B Araip.2U4MN Araip.B1UDK Araip.6N2FC Araip.XG2PM Araip.DT0PI Araip.1UW8I Araip.H10B8 Araip.XM2RN Araip.IK3M2 Araip.5T49A Araip.C3S8B Araip.6TS93 Araip.GT6PV Araip.2EF8E
Araip.US71K Araip.57TGT Araip.3JS0F Araip.29PU4 Araip.I8L3V Araip.J215K Araip.J5SXF Araip.B6B78 Araip.46U9C Araip.MEG0S Araip.TD7H5 Araip.GAW68 Araip.II6PL Araip.NC2WH Araip.L50X7 Araip.MVZ8P Araip.N1DBE Araip.ZET1U Araip.CE0DR Araip.V0BSS Araip.10EAW Araip.ZA694 Araip.X6DZU Araip.YJ2ZI Araip.H30ST
Araip.FCR1J Araip.DZS8P Araip.9S381 Araip.RLU58 Araip.98DPV Araip.V6SSZ Araip.9MA8G Araip.U1PIS Araip.BN5I1 Araip.344D4 Araip.CLK0K Araip.R4W84 Araip.DL48V Araip.73VEI Araip.TQ1SQ Araip.PXS4I Araip.685EG Araip.35416 Araip.IV1IH Araip.7E330 Araip.77PG7 Araip.B5FYI Araip.80Y3N Araip.E3ZYM Araip.CV8WE
Araip.L5ERK Araip.X82QP Araip.9P3Y0 Araip.BV0MU Araip.IHF9W Araip.UEA09 Araip.5X9ZC Araip.Z6G9I Araip.A16W6 Araip.S1Y13 Araip.V3YMP Araip.WEQ20 Araip.47LG0 Araip.85DXU Araip.0612H Araip.5D22S Araip.021VS Araip.K754F Araip.8HP2H Araip.M7ENY Araip.4EF42 Araip.8Q2P0 Araip.4T3QB Araip.91144 Araip.4C08I
Araip.PX9LV Araip.37FC1 Araip.M34EB Araip.TSK3A Araip.CS9Y3 Araip.DU3VJ Araip.PKI4P Araip.956UE Araip.U3UAP Araip.FCU59 Araip.M89IN Araip.I2EXW Araip.V88IF Araip.R30RS Araip.MWT1D Araip.739PK Araip.CF28G Araip.KVK5Q Araip.28UH7 Araip.F5TH8 Araip.AWV0M Araip.N3W5S Araip.LMW0J Araip.94J2H Araip.BXX66
Araip.5WM90 Araip.6F20R Araip.Q2Z6R Araip.1Y3MU Araip.M8E98 Araip.TN12I Araip.XTY44 Araip.W4DPP Araip.VA5I5 Araip.Q5431 Araip.LZ33Y Araip.8S4L7 Araip.B31AP Araip.6XB70 Araip.62AFJ Araip.5VP72 Araip.Q0IG2 Araip.DY1NU Araip.387J2 Araip.L7DKR Araip.4B9K8 Araip.8DD5G Araip.9D6NP Araip.U8WPZ Araip.NCI5S
Araip.IE3S4 Araip.GM91W Araip.B227D Araip.3JL2M Araip.M7KM2 Araip.EHI93 Araip.2714I Araip.VU1G7 Araip.YC14V Araip.JM8Z9 Araip.RS4E7 Araip.5Q0W7 Araip.7NS4B Araip.UEU20 Araip.3LM6Y Araip.IT4EA Araip.WT1Z7 Araip.TK8K9 Araip.7H8TH Araip.L7PZX Araip.86MAL Araip.K0Q5S Araip.V93CG Araip.GZK3F Araip.WT3G8
Araip.AZN8Q Araip.FP1DA Araip.VP6D2 Araip.JN120 Araip.52T6Q Araip.WWE5Q Araip.L8G4T Araip.46U04 Araip.FB0AM Araip.JC3B5 Araip.P70G5 Araip.634WB Araip.B47DN Araip.BD3RX Araip.Q8TW2 Araip.ZD7NF Araip.XTH1V Araip.KB7JG Araip.0JN1N Araip.E1RAS Araip.25X86 Araip.8V9X0 Araip.RC5I3 Araip.62DT7 Araip.6R0FW
Araip.EM9HZ Araip.TE92A Araip.ZE592 Araip.PKN8E Araip.X3DT3 Araip.2G3MC Araip.W26DM Araip.A4R5T Araip.Y9MUN Araip.7TJ7Y Araip.4L2W6 Araip.UZ8T0 Araip.66GXB Araip.9CT8F Araip.VTX88 Araip.8IP8K Araip.WK5JG Araip.VAJ8D Araip.ULB4P Araip.VN23T Araip.X3S5Z Araip.RL9X4 Araip.I6SNV Araip.1JM0U Araip.KH5IT
Araip.8A49C Araip.788L8 Araip.6F88V Araip.SDE8S Araip.K8IRF Araip.YN96J Araip.F0WWP Araip.WBA01 Araip.814ZT Araip.IG4I1 Araip.IS7MX Araip.X8XB2 Araip.CL7PQ Araip.E0E2F Araip.NUB09 Araip.D1TRK Araip.7C42G Araip.3B5FU Araip.DIA58 Araip.LD6EM Araip.B03KK Araip.R337E Araip.T4DDK Araip.37LGT Araip.AY7UQ
Araip.QVT9H Araip.MUJ42 Araip.UE83U Araip.74WX2 Araip.TLQ46 Araip.0Q3XB Araip.C2QVF Araip.7C8I1 Araip.NBA03 Araip.W6TLM Araip.A80RI Araip.7L672 Araip.X0XQ7 Araip.34WEG Araip.Z24EK Araip.12E24 Araip.S0T1A Araip.7G39G Araip.BZ6KT Araip.5J4IY Araip.A85FN Araip.BW3PB Araip.M0DR1 Araip.GLD86 Araip.NCB4V
Araip.U2U19 Araip.IQ48H Araip.SJ4Q3 Araip.K7MQC Araip.CC9VW Araip.X44XR Araip.RP83T Araip.G83E9 Araip.YHZ6I Araip.EA18D Araip.P3FN1 Araip.S1STX Araip.BU5VM Araip.V48CN Araip.ZV92Z Araip.D99G7 Araip.S25SS Araip.8R560 Araip.LVH53 Araip.N5Q83 Araip.PF1R4 Araip.EJ687 Araip.WLL04 Araip.A1WC3 Araip.8U5EH
Araip.G8NDA Araip.VK8Q1 Araip.E7307 Araip.1UX13 Araip.70MDY Araip.I4NKL Araip.P4NWA Araip.H4QT2 Araip.HM6JN Araip.ZUY8H Araip.A8GVJ Araip.T1T8F Araip.2R3UE Araip.AW421 Araip.WEU8D Araip.V7VQU Araip.EDA3Y Araip.UJN8V Araip.B82I6 Araip.QRJ4E Araip.3X7VM Araip.3Z13H Araip.BG88A Araip.MJ1PB Araip.56YWY
Araip.59S34 Araip.6L91R Araip.N6N7A Araip.S4KVV Araip.PDS2Q Araip.32XGH Araip.TL0ID Araip.Q0QAQ Araip.YZ20X Araip.19T2H Araip.JU37R Araip.67PSS Araip.PN8V4 Araip.A74JQ Araip.L1N3A Araip.I15SP Araip.S8IHV Araip.15UQN Araip.EH6F9 Araip.VN0A4 Araip.HH4NV Araip.Y45KL Araip.23MRX Araip.L7H39 Araip.L3BSW
Araip.X66EN Araip.TA64S Araip.3X1VK Araip.H70JX Araip.HVS58 Araip.1R17Z Araip.NR5B5 Araip.CW1SE Araip.DA5PA Araip.93SDV Araip.J1VUP Araip.AYD5S Araip.GF4KA Araip.WJ0B5 Araip.X6L3S Araip.M3GI5 Araip.9T0I7 Araip.V0UR0 Araip.CI6MH Araip.71XM6 Araip.0D2JJ Araip.QT4K4 Araip.N4L9W Araip.ESM1V Araip.5K37A
Araip.30PP3 Araip.V3674 Araip.D44CN Araip.9XJ14 Araip.G0KQK Araip.VT49U Araip.R828T Araip.HST0M Araip.M3CSN Araip.XU8KD Araip.Z1DDQ Araip.NKQ1H Araip.JB7D0 Araip.4HF43 Araip.TB3VB Araip.6U9BD Araip.5X62T Araip.SC1T4 Araip.UP04B Araip.RQ3B0 Araip.ILH9D Araip.G57K6 Araip.FZ6IJ Araip.Y5NDQ Araip.6I679
Araip.BBZ8A Araip.882H9 Araip.QP3G4 Araip.R2N2C Araip.NKQ82 Araip.KL1K8 Araip.77F1L Araip.C74CH Araip.0ZA0G Araip.R1CPL Araip.TG5QJ Araip.V8FQ3 Araip.U9MU5 Araip.PFR27 Araip.0Y594 Araip.MU50Y Araip.JF3AE Araip.JQ9KH Araip.H46EW Araip.8J2EG Araip.X52X0 Araip.BS9NN Araip.RV8TN Araip.87TAW Araip.D0TT7
Araip.JF41K Araip.3PY7U Araip.289GB Araip.BUM43 Araip.6XU9Q Araip.H7Q6U Araip.WP1GX Araip.VYY21 Araip.BP9R5 Araip.PK5R5 Araip.7G9JR Araip.HV0SL Araip.ACL7A Araip.H1DW9 Araip.C6UMI Araip.230EN Araip.0J4JS Araip.Z6Y6I Araip.X3830 Araip.3J1CF Araip.H99F9 Araip.Z1IJI Araip.8ZV2A Araip.YUJ9A Araip.Q69SP
Araip.00YKD Araip.SX0CV Araip.ME4G2 Araip.L8CAD Araip.X7ERC Araip.EMV9L Araip.46SXG Araip.LB2BB Araip.15HZ6 Araip.8SM65 Araip.P307S Araip.UIR82 Araip.WID3K Araip.98Q8H Araip.14FTC Araip.V3U5X Araip.T7YD7 Araip.N7BL0 Araip.K46L2 Araip.U0SI1 Araip.RZ98L Araip.CSX4W Araip.4LM6C Araip.U98N4 Araip.PF9C2
Araip.0C5SJ Araip.TM9KD Araip.SYG2D Araip.W2QM3 Araip.92SFM Araip.KP2HT Araip.E4JIB Araip.V3A9S Araip.N20IE Araip.514Q3 Araip.28RIT Araip.4Z1TH Araip.TQY0D Araip.GNV0U Araip.CI1GD Araip.Y5JHT Araip.TL8KH Araip.HSD57 Araip.AM0J6 Araip.2A3ZP Araip.92CSG Araip.W5ZI5 Araip.W48V2 Araip.0P2W0 Araip.VB5GM
Araip.00JXM Araip.YTM8V Araip.Y9HE8 Araip.24TNQ Araip.N12X4 Araip.2W5R5 Araip.DI7GJ Araip.3M2TW Araip.H3FLV Araip.9U2VF Araip.I08KI Araip.YDW72 Araip.04M1L Araip.1I33I Araip.NTQ7I Araip.EZD0N Araip.I3K8J Araip.72682 Araip.0Z0CW Araip.HGE67 Araip.76UVC Araip.F1FQB Araip.CV75M Araip.WP004 Araip.RYF1B
Araip.XXR88 Araip.0417M Araip.ZW0M0 Araip.47ZG2 Araip.6U20B Araip.GB32Y Araip.6AV95 Araip.UR9L3 Araip.JKW72 Araip.1K2P7 Araip.UD0YL Araip.19YQ2 Araip.BB6R3 Araip.Z1QDP Araip.5BR6I Araip.4K9US Araip.I8Z18 Araip.BZ1WX Araip.1AL1M Araip.X44L1 Araip.B18UN Araip.6N0Z9 Araip.LP5BY Araip.Y9UWZ Araip.JB4MA
Araip.NN4C8 Araip.YX11Q Araip.21FPM Araip.NXX3S Araip.IA5QC Araip.L153Y Araip.EC5R1 Araip.SIG45 Araip.JMH5N Araip.YIM92 Araip.94FRW Araip.4G5MQ Araip.W3M1D Araip.5AZ2K Araip.A49CU Araip.16GYW Araip.D59I5 Araip.Q8QU5 Araip.72JTP Araip.97C7E Araip.85Q06 Araip.GAR8H Araip.G37T0 Araip.QWF2Z Araip.ET4NB
Araip.054C3 Araip.LA07L Araip.JA2G4 Araip.NY165 Araip.GJ7LV Araip.KD7KV Araip.FLY8I Araip.GC0FX Araip.JC79F Araip.03NN7 Araip.NB5U6 Araip.93JWP Araip.78KBA Araip.VXQ1N Araip.B18BW Araip.25PGS Araip.UP1PF Araip.29BZN Araip.TI01M Araip.30DEX Araip.09S39 Araip.2M651 Araip.SK2J5 Araip.1TU1G Araip.K03PB
Araip.A10FJ Araip.PQA2W Araip.I1ZW3 Araip.471G5 Araip.1H7DX Araip.GGC9J Araip.TVN8Z Araip.4G9MK Araip.F0R4C Araip.9H0PH Araip.FP28Z Araip.J4V2H Araip.M1IU9 Araip.UYY1P Araip.IRP0G Araip.K6VBU Araip.N03NA Araip.9DN84 Araip.QQJ4V Araip.RVL3E Araip.MDE56 Araip.AF7WT Araip.BP0EH Araip.M3SVD Araip.A6CHJ
Araip.1V2RF Araip.Z9FN3 Araip.08K6G Araip.FPJ1M Araip.Z69I3 Araip.T87S4 Araip.6YP5U Araip.04NU0 Araip.18S7T Araip.86VQJ Araip.NYD43 Araip.JZ1K9 Araip.5GT5G Araip.W3ZIC Araip.P6ER6 Araip.WQ86F Araip.AG0F8 Araip.0DM75 Araip.MF9Y9 Araip.G96XD Araip.V9W0G Araip.8X7VT Araip.JFP5V Araip.BT741 Araip.R654P
Araip.Y66U1 Araip.8L6GV Araip.FDL59 Araip.R6RNX Araip.3MW2J Araip.VTG7Z Araip.R4I7B Araip.W3AEY Araip.SXN7B Araip.S7472 Araip.Q9TXG Araip.FV265 Araip.9Z2FL Araip.Z5G59 Araip.Z9YCY Araip.R870C Araip.0A72E Araip.TZ9C1 Araip.DJR7U Araip.J7WAX Araip.H48EG Araip.ZXB9C Araip.RD1QQ Araip.LR314 Araip.GI6B7
Araip.GN8RL Araip.JWD0C Araip.UL9IL Araip.C7CXI Araip.H52YU Araip.5K8JY Araip.C3VLM Araip.RZ6EX Araip.575TX Araip.S2DRJ Araip.8N9BQ Araip.ZVA2I Araip.P89J0 Araip.6Q35W Araip.WS6S0 Araip.Z0Z1W Araip.6LH1R Araip.AWV0B Araip.B0LG3 Araip.LHK5J Araip.H2KDW Araip.62IDN Araip.WXB7T Araip.J80SY Araip.33HFN
Araip.N519S Araip.MP5X1 Araip.JMV2S Araip.FGG0P Araip.N7GAW Araip.1S5XZ Araip.XVI7X Araip.N8WMF Araip.LYL70 Araip.279BZ Araip.63JS7 Araip.U91ZC Araip.56MFZ Araip.SR3J8 Araip.AV5UM Araip.4H3RV Araip.F02SJ Araip.FY8VC Araip.5EE81 Araip.K1GCE Araip.P3YMZ Araip.7FI09 Araip.ZIQ8D Araip.0JW5Q Araip.50KT8
Araip.K4YB2 Araip.K5MNX Araip.P3R2E Araip.VU9PS Araip.TH8PD Araip.FW9CY Araip.ZR9MG Araip.6D3E7 Araip.99HRF Araip.M1RTA Araip.K8NYK Araip.Y6Y6Q Araip.4F1IC Araip.30GLH Araip.J8TID Araip.FMV0I Araip.JY5I9 Araip.6VR42 Araip.C9UG3 Araip.V3FF6 Araip.NYC0D Araip.LJ1YI Araip.70CFV Araip.S2EYP Araip.0AA7U
Araip.DFH6E Araip.F05V5 Araip.Q563H Araip.GXZ8V Araip.66P00 Araip.DLE10 Araip.8H51Y Araip.DXN47 Araip.T4DB2 Araip.DSD84 Araip.RD2P3 Araip.PZ9H4 Araip.55PE5 Araip.5C24Z Araip.HEJ11 Araip.P34Y4 Araip.YKA6D Araip.Y462B Araip.V1KHY Araip.60SDM Araip.D9ILI Araip.B3ACN Araip.C95X7 Araip.8Q65G Araip.WMV7A
Araip.696HX Araip.Q11N9 Araip.1C30E Araip.2L7Z5 Araip.57ZZX Araip.RPQ9U Araip.EP35E Araip.YJ9B9 Araip.TG88C Araip.X6QP4 Araip.YC0K3 Araip.UE90X Araip.KL8C5 Araip.565TI Araip.8K2DG Araip.Y6W0P Araip.I3DZV Araip.G2IHZ Araip.IA7FD Araip.TDZ3S Araip.JJ186 Araip.CDY30 Araip.M0K3R Araip.36RIH Araip.H591X
Araip.VZ5YU Araip.DPY9S Araip.92HEX Araip.TF4MJ Araip.I35QI Araip.SI1ZK Araip.C27XI Araip.LD0GJ Araip.PK96U Araip.78XZ4 Araip.IWB42 Araip.Z633S Araip.ES8HB Araip.15TR9 Araip.N5LTC Araip.VT36N Araip.R6VXF Araip.D7WDH Araip.4KZ9R Araip.SUY4X Araip.DFS0G Araip.I6CZP Araip.D56H1 Araip.D9R8A Araip.VW1P0
Araip.UD480 Araip.S5MJW Araip.J6PP8 Araip.BIK1F Araip.5B1J1 Araip.LRG4I Araip.BG5YS Araip.PW588 Araip.DJY4X Araip.15QJ6 Araip.B0NA7 Araip.HEI1D Araip.A5J1B Araip.7D96E Araip.ILY9W Araip.TBR7A Araip.U58DA Araip.LIY3A Araip.440F2 Araip.X0VHR Araip.ND9DT Araip.T8K38 Araip.LA6RB Araip.Z68MJ Araip.7F7Y9
Araip.C23MG Araip.703G2 Araip.WTN7U Araip.CB1UF Araip.F19FQ Araip.QE1HM Araip.5MY4R Araip.3CP6N Araip.JZ997 Araip.C0Q2H Araip.3L1PS Araip.5UN72 Araip.E1KY4 Araip.8F4YI Araip.4AW6Y Araip.95FEH Araip.32AS0 Araip.KL08H Araip.X443P Araip.1V9DY Araip.2JH4S Araip.Z931C Araip.UD2RB Araip.T7CKW Araip.S3B1Z
Araip.9PP86 Araip.JPR65 Araip.2S126 Araip.89A9Z Araip.I272C Araip.4TC7P Araip.8R7CF Araip.I7ZGU Araip.3ZE9X Araip.ZDT9K Araip.RYM7Z Araip.R2RLL Araip.HX3N0 Araip.MAA8B Araip.RWR8N Araip.G4FYK Araip.MWL8Q Araip.UVM3C Araip.49UUM Araip.P61QJ Araip.YKW8W Araip.0F3YM Araip.HXP6T Araip.PE5ZI Araip.BHU8R
Araip.LH5XD Araip.5FQ9I Araip.6QU3F Araip.C9NM5 Araip.14VDU Araip.9YB8Q Araip.KD1I2 Araip.JAV1F Araip.5JB56 Araip.0HC2X Araip.ES9W6 Araip.TYB0K Araip.4B6XP Araip.8MC16 Araip.YZ7F5 Araip.W1ASH Araip.SS016 Araip.0U7A4 Araip.5PQ0T Araip.3D4N1 Araip.K6NLX Araip.HNL72 Araip.5R5N0 Araip.BUP0G Araip.8R9Z6
Araip.QIP6V Araip.UPG6G Araip.4E5HU Araip.JB3H0 Araip.90W62 Araip.Z77CR Araip.EBV68 Araip.6Y9SX Araip.V2E5M Araip.7ZE11 Araip.75MZ6 Araip.2Q9MF Araip.GD3PG Araip.CU5DC Araip.ESG10 Araip.JVL4R Araip.N517Q Araip.88BPH Araip.Z9CFM Araip.TV1TM Araip.YK4AX Araip.W441F Araip.H9NKJ Araip.K94XG Araip.ZE6LR
Araip.1K8HQ Araip.SB0RW Araip.BD7C7 Araip.33FK6 Araip.UR8Y4 Araip.YRA5M Araip.182XT Araip.7I1D0 Araip.F0J5K Araip.KWT1V Araip.Z6W5C Araip.53KJT Araip.LYP7D Araip.32J5S Araip.QZ9JJ Araip.N525J Araip.18STC Araip.H1RUP Araip.HS70H Araip.9JF4T Araip.P8ABP Araip.4H03X Araip.T2D4X Araip.X2IEW Araip.II18H
Araip.BV2NP Araip.520IQ Araip.RFR2W Araip.X496W Araip.9X0EY Araip.L9C7G Araip.165AU Araip.S7H0U Araip.7Y21E Araip.RQP5I Araip.VK60G Araip.56FR7 Araip.W4U3Q Araip.P7R3R Araip.V9YKC Araip.RBV9P Araip.19BFF Araip.DEH65 Araip.JD48G Araip.Y0NSI Araip.H639W Araip.XSZ36 Araip.0ZC3F Araip.V0W00 Araip.ELH1D
Araip.024P3 Araip.Z9LXM Araip.Y53ZR Araip.P02AI Araip.MQ8NM Araip.SG5JN Araip.DZ2SG Araip.3B8VX Araip.H0WY3 Araip.2G4AH Araip.SID2L Araip.09MS6 Araip.S27P0 Araip.J9TAK Araip.L28UC Araip.B6QWV Araip.AS3YV Araip.IW8KV Araip.MC3CM Araip.1A4HT Araip.PX4H5 Araip.37TH3 Araip.VPV02 Araip.7D99U Araip.MH2YC
Araip.29A2J Araip.AU5HG Araip.8BM2J Araip.AB5PU Araip.F7999 Araip.KHK9J Araip.2550Y Araip.KPB1S Araip.LXK9L Araip.LL8VZ Araip.LG961 Araip.6NM4G Araip.I5WRQ Araip.J9S3U Araip.AD8XZ Araip.54FE9 Araip.FVY7Y Araip.J7XBC Araip.H0PL5 Araip.CT5HY Araip.9F97P Araip.UD5FE Araip.L988R Araip.3G7VP Araip.290IE
Araip.4D681 Araip.JI04L Araip.S85MS Araip.A74CV Araip.N3LVC Araip.JS7FE Araip.RM7C3 Araip.NH8TE Araip.UZ11J Araip.E3LGC Araip.333QY Araip.6FE6S Araip.8J47Q Araip.T4ATQ Araip.E4WF7 Araip.Y7GBC Araip.EVS5T Araip.QC3DU Araip.9L3JA Araip.TFV2J Araip.E28SC Araip.TZ8YL Araip.DY4DL Araip.ITU9Q Araip.2Z17F
Araip.CMJ7K Araip.Q9692 Araip.W8G5F Araip.M9U34 Araip.52M1R Araip.A62WX Araip.07Q39 Araip.UJ932 Araip.S04V5 Araip.VD7UF Araip.9M2KT Araip.GH1UQ Araip.FD9KS Araip.0G2T6 Araip.LZ8HP Araip.NEJ8B Araip.IT046 Araip.HN7A0 Araip.25IGU Araip.W32D6 Araip.R7LQW Araip.QFM9W Araip.G1TNJ Araip.W59LW Araip.QG75W
Araip.C51U8 Araip.VL67X Araip.NX054 Araip.AT1WL Araip.B18R1 Araip.ZQD8W Araip.Y359Z Araip.VD9Z2 Araip.5FH2R Araip.KTL6D Araip.87DC8 Araip.WJ6IJ Araip.2LZ6R Araip.PC00G Araip.M9WTC Araip.3WB02 Araip.JJ633 Araip.4TI8Y Araip.YQ33B Araip.G1MIP Araip.9NM67 Araip.GV51N Araip.I4P6Q Araip.70P3T Araip.HPE6X
Araip.L3SF9 Araip.BR411 Araip.8Z8G7 Araip.L7450 Araip.ATM1V Araip.T6JQ7 Araip.KBA16 Araip.K6CZL Araip.BFF3A Araip.JX4ZW Araip.A0QTQ Araip.BUS9U Araip.LRG7E Araip.8LI6X Araip.79CH7 Araip.I6MT4 Araip.6JS0Q Araip.ZKD5R Araip.CIP7Q Araip.XXE3X Araip.ZY568 Araip.YQN88 Araip.76UHI Araip.5P69C Araip.R7SWT
Araip.HMP6C Araip.UHQ7Y Araip.Q34LR Araip.XN9VC Araip.447IA Araip.477C2 Araip.T1NKW Araip.QK5K5 Araip.B92VG Araip.MY1RF Araip.2K3YY Araip.RE7WG Araip.636I7 Araip.4F82X Araip.VA90H Araip.UC4CT Araip.42F8E Araip.79SIE Araip.11QVR Araip.PJ399 Araip.I16YM Araip.J9YKA Araip.LH5AE Araip.YTB3T Araip.930A9
Araip.F4BJ3 Araip.ZSM85 Araip.THH98 Araip.QL2KR Araip.BV2UW Araip.FKW4L Araip.JT9BC Araip.G4SY4 Araip.0301B Araip.P0AA0 Araip.N0AEC Araip.461HE Araip.DT5CE Araip.245TL Araip.HV7J0 Araip.2BX7W Araip.PQR00 Araip.NYJ4Q Araip.71NEU Araip.76RRN Araip.MKV6R Araip.1H6HS Araip.D8A1W Araip.0D7M1 Araip.P3T9T
Araip.N8VES Araip.Z2IAU Araip.WL151 Araip.36PI6 Araip.18B0N Araip.0BY6X Araip.VJ6YA Araip.TC95B Araip.2Q3WF Araip.N6ASA Araip.12RRM Araip.999ML Araip.R1DVQ Araip.H3C8N Araip.G7KNF Araip.AEV9M Araip.RTT76 Araip.3KR5V Araip.V0WP4 Araip.YH244 Araip.LL8C3 Araip.EW9X3 Araip.1G02P Araip.WRA68 Araip.2CB81
Araip.MXB3B Araip.2DK1S Araip.TK361 Araip.H36I7 Araip.NN3DJ Araip.E82PA Araip.P41GP Araip.9JQ7E Araip.CKA6P Araip.WL53Y Araip.V40G1 Araip.893WA Araip.94IRW Araip.QU4QG Araip.G2BER Araip.A5C61 Araip.X840B Araip.4J5ZZ Araip.7U6LD Araip.G11AE Araip.UGY6I Araip.882QD Araip.A24H4 Araip.KMZ8M Araip.JGT6M
Araip.8H7DJ Araip.TCV1L Araip.PH1BR Araip.M7BIH Araip.3N5UE Araip.64P0C Araip.B2BPT Araip.J9Q6I Araip.CD8TF Araip.4U3W0 Araip.X2EME Araip.498D5 Araip.R68S5 Araip.G2CPJ Araip.007DK Araip.DN0QK Araip.HXE74 Araip.K8PTD Araip.47TXA Araip.W7R8X Araip.5T1RR Araip.W8ITJ Araip.0D4EB Araip.CEI14 Araip.7C3BB
Araip.QLB39 Araip.MIY8R Araip.4P4HG Araip.49P2Y Araip.6V57K Araip.4ML8D Araip.FUR3L Araip.U7CA5 Araip.ZCD5F Araip.88WMM Araip.Z9F92 Araip.Y9AEW Araip.V2LRG Araip.7QQ9G Araip.3A0WE Araip.5J54K Araip.VWZ2K Araip.B9TWE Araip.M1Q3E Araip.PUC4K Araip.SB984 Araip.2IE0W Araip.L46A5 Araip.B6DZJ Araip.S75SQ
Araip.7N6M4 Araip.Z968E Araip.N7Y38 Araip.5V8J3 Araip.03SRG Araip.X8HV9 Araip.AKQ9S Araip.PDC9Q Araip.U1S8Z Araip.LEP4V Araip.2M5VK Araip.69M7X Araip.64IP1 Araip.ES704 Araip.C4XV9 Araip.UZ1JB Araip.K4TAP Araip.T1VBD Araip.Z9NWY Araip.8T38K Araip.S31IS Araip.46XVA Araip.EDZ40 Araip.BXW9V Araip.P4DXC
Araip.TT5YQ Araip.FL0V7 Araip.FMT36 Araip.74IBX Araip.1E43N Araip.KJ2PU Araip.FEJ29 Araip.9K7D6 Araip.PKK7M Araip.32X2R Araip.N1N85 Araip.ZBM8Y Araip.ZNB8V Araip.64KG6 Araip.L7V18 Araip.S9E3J Araip.Q8BXZ Araip.R7MQK Araip.5H7X2 Araip.Q1BEW Araip.QTI1N Araip.MDC0I Araip.HTR97 Araip.51XLH Araip.P90X5
Araip.Y9SXC Araip.J5N6U Araip.TYL6Q Araip.58KHM Araip.RG64D Araip.1Q3SQ Araip.ZZD46 Araip.V0D3K Araip.74VLD Araip.95H9I Araip.17ZGZ Araip.IVP6L Araip.26NNH Araip.AW92K Araip.NV5LW Araip.3F4C0 Araip.LT2QW Araip.VT2PQ Araip.IX44P Araip.5Q8RW Araip.71B39 Araip.UFN92 Araip.HKD7P Araip.IPX7T Araip.74X8C
Araip.E2CFZ Araip.VQR5Z Araip.WNV2C Araip.R3DAE Araip.VZZ1E Araip.41P28 Araip.Q1JY0 Araip.W254S Araip.J7AEX Araip.VAD3A Araip.93TL0 Araip.JQ6VJ Araip.ELT48 Araip.YVY91 Araip.T2BSJ Araip.CL0U2 Araip.IG5LE Araip.S8SZE Araip.PX6B7 Araip.X0YA8 Araip.4MS44 Araip.NE6Z9 Araip.139GK Araip.9D0ML Araip.99DCU
Araip.XR1MP Araip.6801A Araip.TCP12 Araip.JXH27 Araip.M3RCE Araip.0L1K3 Araip.J400H Araip.AY1EZ Araip.H2P98 Araip.GNL52 Araip.ZP9BD Araip.E0476 Araip.XK32A Araip.Y4B25 Araip.CP47S Araip.BZZ02 Araip.MZZ92 Araip.24XA5 Araip.13K29 Araip.9FB0I Araip.JR03F Araip.F9WJ7 Araip.AAE0C Araip.35NZV Araip.BTG7R
Araip.G7BK2 Araip.G7685 Araip.G1IUV Araip.H8Z88 Araip.HFE2S Araip.I1716 Araip.Y7XKA Araip.W08DN Araip.Z6RXC Araip.EJQ9D Araip.05JE5 Araip.RUU8C Araip.FI3VK Araip.LXM2D Araip.TEG6F Araip.R3TVX Araip.D9HK3 Araip.IYZ3X Araip.BN4Y0 Araip.534K5 Araip.72FNU Araip.I87F1 Araip.4J4F1 Araip.XFU2L Araip.Q3PRP
Araip.IA5V1 Araip.JIL9K Araip.YP7EU Araip.D3JC1 Araip.H184N Araip.IHP9I Araip.E5WA8 Araip.D4YV6 Araip.6L8TP Araip.RPU1L Araip.Y77BH Araip.NMI4A Araip.12TI6 Araip.T6D38 Araip.CU7DY Araip.WZ813 Araip.3V1UN Araip.8BP1U Araip.DP3JP Araip.24WNV Araip.AS5XR Araip.AI5IG Araip.9I4YI Araip.L5JY1 Araip.W8ZW4

Regulon: Araip.RB7C2 targets
